One subsystem of EMBL GEMs Agromyces flavus CPCC 202695, a genome-scale metabolic model of Agromyces flavus CPCC 202695: 5 reactions and 7 genes.
The model file names no subsystems; reactions are grouped by the subsystem or pathway that their identifiers have in BiGG, VMH, KEGG or MetaCyc, so a group may be only a fragment of its pathway.

- L-Alanine <-> D-Alanine in the cytosol. Alanine racemase (EC 5.1.1.1), encoded by WP_092675382.1.
- 2-Oxoglutarate + L-Alanine <-> L-Glutamate + Pyruvate in the cytosol. L-alanine transaminase (EC 2.6.1.2), encoded by WP_092669162.1.
- 2-Oxoglutarate + L-Aspartate <-> L-Glutamate + Oxaloacetate in the cytosol. Aspartate transaminase (EC 2.6.1.1), encoded by WP_092669162.1 or WP_092672818.1 or WP_092673965.1 or WP_092674794.1 or WP_092676424.1.
- L-Aspartate + ATP + L-Glutamine + H2O -> AMP + L-Asparagine + L-Glutamate + H+ + Diphosphate in the cytosol. Asparagine synthase (glutamine-hydrolysing) (EC 6.3.5.4), no gene assigned.
- L-Aspartate -> Fumarate + Ammonium in the cytosol. L-aspartase (EC 4.3.1.1), encoded by WP_092675843.1.

Subsystem: Alanine and Aspartate Metabolism